Protein modification > phosphorylation > TKL protein kinase superfamily > RLCK-IX receptor-like protein kinase families > receptor-like protein kinase (RLCK-IXa)
Brassica rapa, MapMan bin assignment (PLAZA 5.0)

Identifier: 18.4.1.39.1
Parent bin: Protein modification > phosphorylation > TKL protein kinase superfamily > RLCK-IX receptor-like protein kinase families

Genes assigned to this bin (3):
- BraA09t35950Z
- BraA02t08476Z
- BraA06t27099Z
